Oxidative phosphorylation in Temnothorax longispinosus

Class: Energy metabolism. Proteins placed by automatic annotation (unreviewed entries).

Member: cytochrome-c oxidase (EC 7.1.1.9). Genes: COI (Q5S778)
  4 Fe(II)-[cytochrome c] + O2 + 8 H(+)(in) = 4 Fe(III)-[cytochrome c] + 2 H2O + 4 H(+)(out) [RHEA:11436]
Other members. Genes: DBV15_01148 (A0A4S2J9Q3), DBV15_06889 (A0A4S2JB14), DBV15_03269 (A0A4S2JM63), DBV15_10769 (A0A4S2KGN1)
